A KEGG organism pathway
Organism: Phyllopteryx taeniolatus (common seadragon) (Eukaryotes > Animals > Fishes > other Teleostei)
Projected from a reference pathway through KEGG orthologs, so not all of it need apply to this organism.

[Reaction sequence 1]
Step 1: trans,trans-Farnesyl diphosphate => Presqualene diphosphate. 2 trans,trans-Farnesyl diphosphate <=> Diphosphate + Presqualene diphosphate (R00702, EC 2.5.1.21). Catalysed by farnesyl-diphosphate farnesyltransferase: fdft1 (133468515).
Step 2: Presqualene diphosphate => Squalene. Presqualene diphosphate + NADPH + H+ <=> Diphosphate + Squalene + NADP+ (R02872, EC 2.5.1.21). Catalysed by farnesyl-diphosphate farnesyltransferase: fdft1.
Step 3: Squalene => (S)-2,3-Epoxysqualene. Squalene + Oxygen + [Reduced NADPH---hemoprotein reductase] <=> (S)-2,3-Epoxysqualene + [Oxidized NADPH---hemoprotein reductase] + H2O (R02874, EC 1.14.14.17). Catalysed by squalene monooxygenase: sqlea (133479732).
Step 4: (S)-2,3-Epoxysqualene <=> Lanosterol (R03199, EC 5.4.99.7). Catalysed by lanosterol synthase: lss (133486710).
Step 5: Lanosterol => 4,4-Dimethyl-5alpha-cholesta-8,14,24-trien-3beta-ol. Lanosterol + 3 [Reduced NADPH---hemoprotein reductase] + 3 Oxygen <=> 4,4-Dimethyl-5alpha-cholesta-8,14,24-trien-3beta-ol + Formate + 3 [Oxidized NADPH---hemoprotein reductase] + 4 H2O (R05640, EC 1.14.14.154). Catalysed by sterol 14alpha-demethylase: cyp51a1 (133471444).
Step 6: 4,4-Dimethyl-5alpha-cholesta-8,14,24-trien-3beta-ol => 14-Demethyllanosterol. 14-Demethyllanosterol + NADP+ <=> 4,4-Dimethyl-5alpha-cholesta-8,14,24-trien-3beta-ol + NADPH + H+ (R05639, EC 1.3.1.70). Catalysed by Delta14-sterol reductase: tm7sf2 (133467644); Delta14-sterol reductase (lamin-B receptor): lbr (133468418).
Step 7: 14-Demethyllanosterol => 4alpha-Methylzymosterol-4-carboxylate. 14-Demethyllanosterol + 6 Ferrocytochrome b5 + 3 Oxygen + 6 H+ <=> 4alpha-Methylzymosterol-4-carboxylate + 6 Ferricytochrome b5 + 4 H2O (R07509, EC 1.14.18.9). Catalysed by methylsterol monooxygenase: msmo1 (133476720).
Step 8: 4alpha-Methylzymosterol-4-carboxylate => 3-Keto-4-methylzymosterol. 4alpha-Methylzymosterol-4-carboxylate + NADP+ <=> 3-Keto-4-methylzymosterol + NADPH + H+ + CO2 (R07494, EC 1.1.1.170). Catalysed by sterol-4alpha-carboxylate 3-dehydrogenase (decarboxylating): nsdhl (133484562).
Step 9: 3-Keto-4-methylzymosterol => 4alpha-Methylzymosterol. 3-Keto-4-methylzymosterol + NADPH + H+ <=> 4alpha-Methylzymosterol + NADP+ (R07495, EC 1.1.1.270). Catalysed by 17beta-estradiol 17-dehydrogenase / 3beta-hydroxysteroid 3-dehydrogenase: 133481333, 133489461.
Step 10: 4alpha-Methylzymosterol => 4alpha-Carboxy-5alpha-cholesta-8,24-dien-3beta-ol. 4alpha-Methylzymosterol + 6 Ferrocytochrome b5 + 3 Oxygen + 6 H+ <=> 4alpha-Carboxy-5alpha-cholesta-8,24-dien-3beta-ol + 6 Ferricytochrome b5 + 4 H2O (R12403, EC 1.14.18.9). Catalysed by methylsterol monooxygenase: msmo1.
Step 11: 4alpha-Carboxy-5alpha-cholesta-8,24-dien-3beta-ol => Zymosterone. 4alpha-Carboxy-5alpha-cholesta-8,24-dien-3beta-ol + NADP+ <=> Zymosterone + NADPH + H+ + CO2 (R12404, EC 1.1.1.170). Catalysed by sterol-4alpha-carboxylate 3-dehydrogenase (decarboxylating): nsdhl.
Step 12: Zymosterone => Zymosterol. Zymosterone + NADPH + H+ <=> Zymosterol + NADP+ (R12405, EC 1.1.1.270). Catalysed by 17beta-estradiol 17-dehydrogenase / 3beta-hydroxysteroid 3-dehydrogenase: 133481333, 133489461.
Step 13: Zymosterol <=> 5alpha-Cholest-8-en-3beta-ol. Zymosterol + NADPH + H+ <=> 5alpha-Cholest-8-en-3beta-ol + NADP+ (R07498, EC 1.3.1.72). Catalysed by Delta24-sterol reductase: dhcr24 (133480565).
Step 14: 5alpha-Cholest-8-en-3beta-ol => Lathosterol. Lathosterol <=> 5alpha-Cholest-8-en-3beta-ol (R03353, EC 5.3.3.5). Catalysed by cholestenol Delta-isomerase: ebp (133484541).
Step 15: Lathosterol => 7-Dehydrocholesterol. Lathosterol + 2 Ferrocytochrome b5 + Oxygen + 2 H+ <=> 7-Dehydrocholesterol + 2 Ferricytochrome b5 + 2 H2O (R07215, EC 1.14.19.20). Catalysed by Delta7-sterol 5-desaturase: 133466928, 133478651.
Step 16: 7-Dehydrocholesterol => Cholesterol. Cholesterol + NAD+ <=> 7-Dehydrocholesterol + NADH + H+ (R01451, EC 1.3.1.21). Catalysed by 7-dehydrocholesterol reductase: dhcr7 (133473317). Alternatively: Cholesterol + NADP+ <=> 7-Dehydrocholesterol + NADPH + H+ (R01456, EC 1.3.1.21). Catalysed by 7-dehydrocholesterol reductase: dhcr7.

[Reaction sequence 2]
Step 1: 7-Dehydrocholesterol => Vitamin D3. 7-Dehydrocholesterol + hn <=> Vitamin D3 (R03311). Non-enzymatic.
Step 2: Vitamin D3 => Calcidiol. Calcidiol + [Oxidized NADPH---hemoprotein reductase] + H2O <=> Vitamin D3 + [Reduced NADPH---hemoprotein reductase] + Oxygen (R03611, EC 1.14.14.24). Catalysed by vitamin D 25-hydroxylase: cyp2r1 (133466895).
Step 3: Calcidiol => Calcitriol. Calcidiol + 2 Reduced adrenal ferredoxin + 2 H+ + Oxygen <=> Calcitriol + Oxidized adrenal ferredoxin + H2O (R03610, EC 1.14.15.18). Catalysed by calcidiol 1-monooxygenase (25-hydroxyvitamin D3 1alpha-hydroxylase): cyp27b1 (133484068).

[Further reactions]
Obtusifoliol => 4alpha-Methyl-5alpha-ergosta-8,14,24(28)-trien-3beta-ol. Obtusifoliol + 3 [Reduced NADPH---hemoprotein reductase] + 3 Oxygen <=> 4alpha-Methyl-5alpha-ergosta-8,14,24(28)-trien-3beta-ol + Formate + 3 [Oxidized NADPH---hemoprotein reductase] + 4 H2O (R05731, EC 1.14.14.154). Catalysed by sterol 14alpha-demethylase: cyp51a1.
4alpha-Methyl-5alpha-ergosta-8,14,24(28)-trien-3beta-ol => 4alpha-Methylfecosterol. 4alpha-Methyl-5alpha-ergosta-8,14,24(28)-trien-3beta-ol + NADPH + H+ <=> 4alpha-Methylfecosterol + NADP+ (R07483, EC 1.3.1.70). Catalysed by Delta14-sterol reductase: tm7sf2.
4alpha-Methylfecosterol <=> 24-Methylenelophenol (R07484, EC 5.3.3.5). Catalysed by cholestenol Delta-isomerase: ebp.
Delta7-Avenasterol => 5-Dehydroavenasterol. Delta7-Avenasterol + 2 Ferrocytochrome b5 + Oxygen + 2 H+ <=> 5-Dehydroavenasterol + 2 Ferricytochrome b5 + 2 H2O (R07486, EC 1.14.19.20). Catalysed by Delta7-sterol 5-desaturase: 133466928, 133478651.
5-Dehydroavenasterol <=> Isofucosterol (R07487, EC 1.3.1.21). Catalysed by 7-dehydrocholesterol reductase: dhcr7.
Isofucosterol => beta-Sitosterol. Isofucosterol + NADPH + H+ <=> beta-Sitosterol + NADP+ (R07488, EC 1.3.1.-). Catalysed by Delta24-sterol reductase: dhcr24.
Episterol => 5-Dehydroepisterol. Episterol + 2 Ferrocytochrome b5 + Oxygen + 2 H+ <=> 5-Dehydroepisterol + 2 Ferricytochrome b5 + 2 H2O (R07491, EC 1.14.19.20). Catalysed by Delta7-sterol 5-desaturase: 133466928, 133478651.
5-Dehydroepisterol <=> 24-Methylenecholesterol (R07492, EC 1.3.1.21). Catalysed by 7-dehydrocholesterol reductase: dhcr7.
24-Methylenecholesterol => Campesterol. 24-Methylenecholesterol + NADPH + H+ <=> Campesterol + NADP+ (R07493, EC 1.3.1.-). Catalysed by Delta24-sterol reductase: dhcr24.
Episterol => 5,7,24(28)-Ergostatrienol. Episterol + 2 Ferrocytochrome b5 + Oxygen + 2 H+ <=> 5,7,24(28)-Ergostatrienol + 2 Ferricytochrome b5 + 2 H2O (R07505). Catalysed by Delta7-sterol 5-desaturase: 133466928, 133478651.
24-Methylenecholesterol => 24-epi-Campesterol. 24-Methylenecholesterol + NADPH + H+ <=> 24-epi-Campesterol + NADP+ (R11096, EC 1.3.1.-). Catalysed by Delta24-sterol reductase: dhcr24.
Lanosterol <=> 24,25-Dihydrolanosterol. Lanosterol + NADPH + H+ <=> 24,25-Dihydrolanosterol + NADP+ (R03689, EC 1.3.1.72). Catalysed by Delta24-sterol reductase: dhcr24.
Lanosterol => 4,4-Dimethyl-5alpha-cholesta-8,14,24-trien-3beta-ol. Lanosterol + 6 Reduced ferredoxin + 6 H+ + 3 Oxygen <=> 4,4-Dimethyl-5alpha-cholesta-8,14,24-trien-3beta-ol + Formate + 6 Oxidized ferredoxin + 4 H2O (R12323, EC 1.14.15.36). Catalysed by sterol 14alpha-demethylase: cyp51a1.
14-Demethyllanosterol <=> 4,4-Dimethyl-5alpha-cholesta-8-en-3beta-ol. 14-Demethyllanosterol + NADPH + H+ <=> 4,4-Dimethyl-5alpha-cholesta-8-en-3beta-ol + NADP+ (R07499, EC 1.3.1.72). Catalysed by Delta24-sterol reductase: dhcr24.
Zymosterol <=> 5alpha-Cholesta-7,24-dien-3beta-ol (R04804, EC 5.3.3.5). Catalysed by cholestenol Delta-isomerase: ebp.
7-Dehydrodesmosterol <=> 7-Dehydrocholesterol. 7-Dehydrodesmosterol + NADPH + H+ <=> 7-Dehydrocholesterol + NADP+ (R07507, EC 1.3.1.72). Catalysed by Delta24-sterol reductase: dhcr24.
Lathosterol <=> 5alpha-Cholesta-7,24-dien-3beta-ol. Lathosterol + NADP+ <=> 5alpha-Cholesta-7,24-dien-3beta-ol + NADPH + H+ (R05703, EC 1.3.1.72). Catalysed by Delta24-sterol reductase: dhcr24.
Cholesterol <=> Desmosterol. Cholesterol + NADP+ <=> Desmosterol + H+ + NADPH (R01457, EC 1.3.1.72). Catalysed by Delta24-sterol reductase: dhcr24.
Cholesterol <=> Cholesterol ester. Acyl-CoA + Cholesterol <=> CoA + Cholesterol ester (R01461, EC 2.3.1.26). Catalysed by sterol O-acyltransferase: soat1 (133480593), soat2 (133483969).
Cholesterol ester => Cholesterol. Cholesterol ester + H2O <=> Cholesterol + Fatty acid (R01462, EC 3.1.1.13). Catalysed by lysosomal acid lipase/cholesteryl ester hydrolase: lipf (133469078); bile salt-stimulated lipase: 133475698, cel.2 (133489870).
Calcidiol => Secalciferol. Calcidiol + 2 Reduced adrenal ferredoxin + 2 H+ + Oxygen <=> Secalciferol + 2 Oxidized adrenal ferredoxin + H2O (R09516, EC 1.14.15.16). Catalysed by vitamin D3 24-hydroxylase: cyp24a1 (133483835).
Calcitriol => Calcitetrol. Calcitriol + 2 Reduced adrenal ferredoxin + 2 H+ + Oxygen <=> Calcitetrol + 2 Oxidized adrenal ferredoxin + H2O (R09515, EC 1.14.15.16). Catalysed by vitamin D3 24-hydroxylase: cyp24a1.

The pathway described above: Steroid biosynthesis - Phyllopteryx taeniolatus (common seadragon)
KEGG pathway ptao00100
Class: Metabolism > Lipid metabolism

[Modules complete in this genome]
Cholecalciferol biosynthesis (M00103)
Cholesterol biosynthesis, FPP => cholesterol (M00101)
